A KEGG organism pathway
Organism: Streptomyces okerensis (Prokaryotes > Bacteria > Actinomycetota > Streptomyces)
Derived from the reference map by orthology, which does not show that the pathway is active here.
Only part of this genome's gene assignments is listed here.

Reaction sequence 1
1. alpha-D-Glucose => alpha-D-Glucose 6-phosphate. Polyphosphate + alpha-D-Glucose <=> Polyphosphate + alpha-D-Glucose 6-phosphate (R02189, EC 2.7.1.63). Catalysed by polyphosphate glucokinase: ppgK (ACE1N8_22730).
2. alpha-D-Glucose 6-phosphate <=> D-Glucose 1-phosphate. D-Glucose 1-phosphate <=> alpha-D-Glucose 6-phosphate (R00959, EC 5.4.2.2). Catalysed by phosphoglucomutase: pgm (ACE1N8_02655).
3. D-Glucose 1-phosphate <=> UDP-glucose. UTP + D-Glucose 1-phosphate <=> Diphosphate + UDP-glucose (R00289, EC 2.7.7.9). Catalysed by UTP--glucose-1-phosphate uridylyltransferase: galU (ACE1N8_14945).

Reaction sequence 2 (genes listed for only part of it)
1. D-Fructose 6-phosphate => D-Glucosamine 6-phosphate. L-Glutamine + D-Fructose 6-phosphate <=> L-Glutamate + D-Glucosamine 6-phosphate (R00768, EC 2.6.1.16). Catalysed by glutamine---fructose-6-phosphate transaminase (isomerizing): glmS (ACE1N8_12915), glmS (ACE1N8_21185).
2. D-Glucosamine 6-phosphate <=> alpha-D-Glucosamine 1-phosphate. Reaction R02060.
3. alpha-D-Glucosamine 1-phosphate => N-Acetyl-alpha-D-glucosamine 1-phosphate. Acetyl-CoA + alpha-D-Glucosamine 1-phosphate <=> CoA + N-Acetyl-alpha-D-glucosamine 1-phosphate (R05332, EC 2.3.1.157). Catalysed by bifunctional UDP-N-acetylglucosamine pyrophosphorylase / glucosamine-1-phosphate N-acetyltransferase: glmU (ACE1N8_14665).
4. N-Acetyl-alpha-D-glucosamine 1-phosphate => UDP-N-acetyl-alpha-D-glucosamine. UTP + N-Acetyl-alpha-D-glucosamine 1-phosphate <=> Diphosphate + UDP-N-acetyl-alpha-D-glucosamine (R00416, EC 2.7.7.23). Catalysed by bifunctional UDP-N-acetylglucosamine pyrophosphorylase / glucosamine-1-phosphate N-acetyltransferase: glmU.

Further reactions
alpha-D-Galactose => alpha-D-Galactose 1-phosphate. ATP + alpha-D-Galactose <=> ADP + alpha-D-Galactose 1-phosphate (R01092, EC 2.7.1.6). Catalysed by galactokinase: galK (ACE1N8_14720).
UDP-glucose <=> UDP-alpha-D-galactose (R00291, EC 5.1.3.2). Catalysed by UDP-glucose 4-epimerase: galE (ACE1N8_31245).
N-Acetyl-D-glucosamine 6-phosphate => D-Glucosamine 6-phosphate. N-Acetyl-D-glucosamine 6-phosphate + H2O <=> D-Glucosamine 6-phosphate + Acetate (R02059, EC 3.5.1.25). Catalysed by N-acetylglucosamine-6-phosphate deacetylase: nagA (ACE1N8_15860).
N-Acetyl-D-glucosamine => N-Acetyl-D-glucosamine 6-phosphate. Protein N(pi)-phospho-L-histidine + N-Acetyl-D-glucosamine <=> Protein histidine + N-Acetyl-D-glucosamine 6-phosphate (R05199, EC 2.7.1.193). Catalysed by sugar PTS system EIIA component: ACE1N8_05445.
Chitosan => D-Glucosaminide. Chitosan + H2O <=> D-Glucosaminide + Chitosan (R02833, EC 3.2.1.132). Catalysed by chitosanase: ACE1N8_08770.
Chitobiose => N-Acetyl-D-glucosamine. Chitobiose + H2O <=> 2 N-Acetyl-D-glucosamine (R00022, EC 3.2.1.52). Catalysed by hexosaminidase: ACE1N8_21840.
N-Acetylmuramic acid 6-phosphate <=> N-Acetyl-D-glucosamine 6-phosphate. (R)-Lactate + N-Acetyl-D-glucosamine 6-phosphate <=> N-Acetylmuramic acid 6-phosphate + H2O (R08555, EC 4.2.1.126). Catalysed by N-acetylmuramic acid 6-phosphate etherase: murQ (ACE1N8_15795).
N-Acetylmuramate => N-Acetylmuramic acid 6-phosphate. N-Acetylmuramate + Protein N(pi)-phospho-L-histidine <=> N-Acetylmuramic acid 6-phosphate + Protein histidine (R08559, EC 2.7.1.192). Catalysed by sugar PTS system EIIA component: ACE1N8_05445.
alpha-D-Glucose 6-phosphate <=> beta-D-Fructose 6-phosphate (R02740, EC 5.3.1.9). Catalysed by glucose-6-phosphate isomerase: pgi (ACE1N8_08320).
alpha-D-Glucose 6-phosphate <=> D-Fructose 6-phosphate (R13199, EC 5.3.1.9). Catalysed by glucose-6-phosphate isomerase: pgi.
D-Glucose 1-phosphate <=> ADP-glucose. ATP + D-Glucose 1-phosphate <=> Diphosphate + ADP-glucose (R00948, EC 2.7.7.27). Catalysed by glucose-1-phosphate adenylyltransferase: glgC (ACE1N8_32685).
D-Glucose 1-phosphate <=> CDP-glucose. CTP + D-Glucose 1-phosphate <=> Diphosphate + CDP-glucose (R00956, EC 2.7.7.33). Catalysed by glucose-1-phosphate cytidylyltransferase: ACE1N8_27430.
1,4-beta-D-Xylan => D-Xylose. D-Xylose + 1,4-beta-D-Xylan <=> 1,4-beta-D-Xylan + H2O (R01433, EC 3.2.1.37). Catalysed by xylan 1,4-beta-xylosidase: ACE1N8_22815.
D-Glucose => alpha-D-Glucose 6-phosphate. Protein N(pi)-phospho-L-histidine + D-Glucose <=> Protein histidine + alpha-D-Glucose 6-phosphate (R02738, EC 2.7.1.199). Catalysed by sugar PTS system EIIA component: ACE1N8_05445.

Name of this pathway: Amino sugar and nucleotide sugar metabolism - Streptomyces okerensis
KEGG pathway soke00520
Class: Metabolism > Glycan biosynthesis and metabolism

Modules complete in this genome
UDP-Glc biosynthesis, Glc => UDP-Glc (M00549)
UDP-Gal biosynthesis, Gal => UDP-Gal (M00554)
UDP-GlcNAc biosynthesis, prokaryotes, Fru-6P => UDP-GlcNAc (M00909)
UDP-MurNAc biosynthesis, Fru-6P => UDP-MurNAc (M00995)
